Nitrogen metabolism in Paraburkholderia sprentiae WSM5005
Subsystem of EMBL GEMs Paraburkholderia sprentiae WSM5005, a genome-scale metabolic model of Paraburkholderia sprentiae WSM5005. It holds 9 reactions and 16 genes.
The model file names no subsystems; reactions are grouped by the subsystem or pathway that their identifiers have in BiGG, VMH, KEGG or MetaCyc, so a group may be only a fragment of its pathway.

- Allantoin + H2O => Allantoate + H+ in the cytosol. Allantoinase (EC 3.5.2.5), encoded by WP_027197962.1.
- Cyanate + 3 H+ + Bicarbonate => 2 CO2 + Ammonium in the cytosol. Cyanate aminohydrolase (EC 4.2.1.104), encoded by WP_027193704.1.
- CO2 + 5,10-Methylenetetrahydrofolate + NADH + Ammonium => Glycine + NAD+ + 5,6,7,8-Tetrahydrofolate in the cytosol. GLYCL 2 (EC 2.1.2.10), encoded by WP_027199247.1.
- CO2 + H2O <=> Carbonic acid in the cytosol. Carboxylic acid dissociation, encoded by WP_027197205.1 or WP_027197460.1.
- 16 ATP + 16 H2O + 4 Ferredoxin (reduced form 4:2) + Nitrogen => 16 ADP + 6 H+ + H2 + 2 Ammonium + 16 Phosphate + 4 Ferredoxin (oxidized form 4:2) in the cytosol. Nitrogenase, encoded by WP_027193737.1 and WP_027193739.1 and WP_071336658.1 and WP_071336659.1 and WP_071336660.1 and WP_071336661.1 and WP_071336688.1.
- NADH + 2 Nitric oxide + 2 O2 => H+ + NAD+ + 2 Nitrate in the cytosol. Nitric oxide dioxygenase (EC 1.14.12.17), encoded by WP_027194779.1.
- 2 H+ + Nitrate + 2 Reduced ferredoxin => H2O + Nitrite + 2 Oxidized ferredoxin in the cytosol. Ferredoxin-nitrate reductase (EC 1.7.7.2), encoded by WP_027197754.1.
- NADPH + 2 Nitric oxide + 2 O2 => H+ + NADP+ + 2 Nitrate in the cytosol. Nitric oxide dioxygenase (EC 1.14.12.17), encoded by WP_027194779.1.
- 2 H+ + H2O + (-)-Ureidoglycolate => CO2 + Glyoxylate + 2 Ammonium in the cytosol. Ureidoglycolate hydrolase (EC 3.5.3.19), encoded by WP_027196801.1 or WP_027197959.1.

Genes: WP_027197962.1, WP_027193704.1, WP_027199247.1, WP_027197205.1, WP_027197460.1, WP_027197754.1, WP_027193737.1, WP_027193739.1, WP_071336658.1, WP_071336659.1, WP_071336660.1, WP_071336661.1, WP_071336688.1, WP_027194779.1, WP_027196801.1, WP_027197959.1